Organism: Nibricoccus aquaticus. Proteins placed by automatic annotation (unreviewed entries).

Other members. Genes: CMV30_05900 (A0A290Q4C6)

Pathway: L-arabinan degradation (glycan metabolism) in Nibricoccus aquaticus.
